# External stimuli response > pathogen > pattern-triggered immunity (PTI) network > fungal elicitor response > CERK1-LYK5 chitin receptor complex > component LYK5

Organism: Carica papaya
Source: MapMan bin assignment (PLAZA 5.0)

Genes assigned to this bin (1):
- Cpa.g.sc171.32

Identifier: 26.9.1.2.1.1
Parent bin: External stimuli response > pathogen > pattern-triggered immunity (PTI) network > fungal elicitor response > CERK1-LYK5 chitin receptor complex
